GMP biosynthesis in Paenibacillus lycopersici

Class: Purine metabolism. Proteins placed by automatic annotation (unreviewed entries).

Sub-pathway: GMP from XMP (L-Gln route)
Step 1 of 1: GMP synthase (glutamine-hydrolyzing) (EC 6.3.5.2). Genes: guaA (GXP70_04515, A0A6C0FVI0)
  XMP + L-glutamine + ATP + H2O = GMP + L-glutamate + AMP + diphosphate + 2 H(+) [RHEA:11680]
